AMP biosynthesis via salvage pathway in Bifidobacterium leontopitheci

Class: Purine metabolism. Proteins placed by automatic annotation (unreviewed entries).

Sub-pathway: AMP from ADP
Step 1 of 1: adenylate kinase (EC 2.7.4.3). Genes: adk (F7D09_0593, A0A6I1GRS7)
  AMP + ATP = 2 ADP [RHEA:12973]

Sub-pathway: AMP from adenine
Step 1 of 1: adenine phosphoribosyltransferase (EC 2.4.2.7). Genes: apt (F7D09_0692, A0A6I1GME5)
  AMP + diphosphate = 5-phospho-alpha-D-ribose 1-diphosphate + adenine [RHEA:16609]
